NPR1
Organism: Homo sapiens
Modification: phosphorylation
Evidence: text mining, prediction, high-throughput screens or automatic expansion of pathway diagrams; not curated as such by hand; the effect may be indirect
Protein name: Atrial natriuretic peptide receptor 1

Proteins and sites reported downstream:
NPR1: Thr373 [REACH; PMID 31641112]